Organism: Gillisella terrae. Proteins placed by automatic annotation (unreviewed entries).

Sub-pathway: 2-amino-4-hydroxy-6-hydroxymethyl-7,8-dihydropteridine diphosphate from 7,8-dihydroneopterin triphosphate
Step 3 of 4: dihydroneopterin aldolase (EC 4.1.2.25). Genes: folB (E6C51_03275, A0A4S4A6F0)
  7,8-dihydroneopterin = 6-hydroxymethyl-7,8-dihydropterin + glycolaldehyde [RHEA:10540]

Sub-pathway: 7,8-dihydrofolate from 2-amino-4-hydroxy-6-hydroxymethyl-7,8-dihydropteridine diphosphate and 4-aminobenzoate
Step 1 of 2: dihydropteroate synthase (EC 2.5.1.15). Genes: folP (E6C51_03270, A0A4S4A6G2)
  (7,8-dihydropterin-6-yl)methyl diphosphate + 4-aminobenzoate = 7,8-dihydropteroate + diphosphate [RHEA:19949]
Step 2 of 2: tetrahydrofolate synthase (EC 6.3.2.17). Genes: E6C51_11390 (A0A4S3ZWT6)
  (6S)-5,6,7,8-tetrahydrofolyl-(gamma-L-Glu)(n) + L-glutamate + ATP = (6S)-5,6,7,8-tetrahydrofolyl-(gamma-L-Glu)(n+1) + ADP + phosphate + H(+) [RHEA:10580]

Not placed at a step:
Other members. Genes: E6C51_02280 (A0A4S4A613), folK (E6C51_03280, A0A4S4A6X1)

Pathway: tetrahydrofolate biosynthesis (cofactor biosynthesis) in Gillisella terrae.
